streptorubin B biosynthesis in Heterosigma akashiwo
Subsystem of 16bestgem Heterosigma akashiwo, a genome-scale metabolic model of Heterosigma akashiwo. It holds 20 reactions and 27 genes.

- acetyl-CoA + a malonyl-[acp] + H+ => an acetoacetyl-[acp] + CoA + CO2 in the cytosol. beta-ketoacyl-ACP synthase (2), encoded by H_akashiwo_Contig1110_8_1.
- an acetoacetyl-[acp] + NADPH + H+ => a (3R)-3-hydroxybutanoyl-[acp] + NADP+ in the cytosol. acetoacetyl-[acyl-carrier protein] reductase, encoded by (H_akashiwo_Contig528_25_1) or (H_akashiwo_Contig67_5_1 and H_akashiwo_Contig3518_1_1 and H_akashiwo_Contig67_6_1) or (H_akashiwo_Contig82_32_1) or (H_akashiwo_Contig67_5_1 and H_akashiwo_Contig67_6_1) or (H_akashiwo_Contig1_248_1) or (H_akashiwo_Contig135_9_1 and H_akashiwo_Contig220_6_1) or (H_akashiwo_Contig3518_1_1) or (H_akashiwo_Contig267_11_1) or (H_akashiwo_Contig2325_2_1) or (H_akashiwo_Contig1824_1_1) or (H_akashiwo_Contig2325_3_1).
- a (3R)-3-hydroxybutanoyl-[acp] => H2O + a (2E)-but-2-enoyl-[acp] in the cytosol. (3R)-3-hydroxybutanoyl-[acyl-carrier-protein] hydratase, encoded by H_akashiwo_Contig151_17_1 and H_akashiwo_Contig142_17_1.
- a (2E)-but-2-enoyl-[acp] + NADH + H+ => a butanoyl-[acp] + NAD+ in the cytosol. crotonyl-[acp] reductase, encoded by (H_akashiwo_Contig72_33_1) or (H_akashiwo_Contig965_1_1) or (H_akashiwo_Contig3_209_1) or (H_akashiwo_Contig447_3_1) or (H_akashiwo_Contig474_9_1).
- a butanoyl-[acp] + a malonyl-[acp] + H+ => a 3-oxohexanoyl-[acp] + CO2 + a soluble [acyl-carrier protein] in the cytosol. 3-oxo-hexanoyl-[acyl-carrier protein] synthase, encoded by (H_akashiwo_Contig2009_5_1) or (H_akashiwo_Contig1179_5_1) or (H_akashiwo_Contig3_228_1) or (H_akashiwo_Contig1110_8_1) or (H_akashiwo_Contig2486_1_1) or (H_akashiwo_Contig2009_5_1 and H_akashiwo_Contig1179_5_1) or (H_akashiwo_Contig3_33_1) or (H_akashiwo_Contig123_9_1) or (H_akashiwo_Contig1110_10_1).
- a 3-oxohexanoyl-[acp] + NADPH + H+ => a (3R)-3-hydroxyhexanoyl-[acp] + NADP+ in the cytosol. 3-hydroxyhexanoyl-[acyl-carrier protein] reductase, encoded by (H_akashiwo_Contig67_5_1 and H_akashiwo_Contig67_6_1) or (H_akashiwo_Contig528_25_1) or (H_akashiwo_Contig82_32_1) or (H_akashiwo_Contig67_5_1 and H_akashiwo_Contig3518_1_1 and H_akashiwo_Contig67_6_1) or (H_akashiwo_Contig3518_1_1) or (H_akashiwo_Contig1_248_1) or (H_akashiwo_Contig135_9_1 and H_akashiwo_Contig220_6_1) or (H_akashiwo_Contig267_11_1) or (H_akashiwo_Contig2325_2_1) or (H_akashiwo_Contig1824_1_1) or (H_akashiwo_Contig2325_3_1).
- a (3R)-3-hydroxyhexanoyl-[acp] => a (2E)-hex-2-enoyl-[acp] + H2O in the cytosol. (3R)-3-Hydroxybutanoyl-[acyl-carrier-protein] hydro-lyase, encoded by H_akashiwo_Contig151_17_1 and H_akashiwo_Contig142_17_1.
- a (2E)-hex-2-enoyl-[acp] + NADH + H+ => a hexanoyl-[acp] + NAD+ in the cytosol. trans hex-2-enoyl-[acp]-reductase, encoded by (H_akashiwo_Contig965_1_1) or (H_akashiwo_Contig3_209_1) or (H_akashiwo_Contig72_33_1) or (H_akashiwo_Contig447_3_1) or (H_akashiwo_Contig474_9_1).
- a hexanoyl-[acp] + a malonyl-[acp] + H+ => a 3-oxooctanoyl-[acp] + CO2 + a soluble [acyl-carrier protein] in the cytosol. 3-oxo-octanoyl-[acyl-carrier protein] synthase, encoded by (H_akashiwo_Contig2009_5_1 and H_akashiwo_Contig1179_5_1) or (H_akashiwo_Contig3_33_1) or (H_akashiwo_Contig2009_5_1) or (H_akashiwo_Contig1179_5_1) or (H_akashiwo_Contig3_228_1) or (H_akashiwo_Contig1110_8_1) or (H_akashiwo_Contig2486_1_1) or (H_akashiwo_Contig123_9_1) or (H_akashiwo_Contig1110_10_1).
- a 3-oxooctanoyl-[acp] + NADPH + H+ => a (3R)-3-hydroxyoctanoyl-[acp] + NADP+ in the cytosol. 3-oxo-octanoyl-[acyl-carrier protein] reductase, encoded by (H_akashiwo_Contig1_248_1) or (H_akashiwo_Contig67_5_1 and H_akashiwo_Contig67_6_1) or (H_akashiwo_Contig82_32_1) or (H_akashiwo_Contig135_9_1 and H_akashiwo_Contig220_6_1) or (H_akashiwo_Contig67_5_1 and H_akashiwo_Contig3518_1_1 and H_akashiwo_Contig67_6_1) or (H_akashiwo_Contig528_25_1) or (H_akashiwo_Contig3518_1_1) or (H_akashiwo_Contig267_11_1) or (H_akashiwo_Contig2325_2_1) or (H_akashiwo_Contig1824_1_1) or (H_akashiwo_Contig2325_3_1).
- a (3R)-3-hydroxyoctanoyl-[acp] => a (2E)-oct-2-enoyl-[acp] + H2O in the cytosol. (3R)-3-hydroxyoctanoyl-[acyl-carrier protein] hydro-lyase (oct-2-enoyl-[acyl-carrier protein]-forming), encoded by H_akashiwo_Contig151_17_1 and H_akashiwo_Contig142_17_1.
- a (2E)-oct-2-enoyl-[acp] + NADH + H+ => an octanoyl-[acp] + NAD+ in the cytosol. trans oct-2-enoyl-[acp] reductase, encoded by (H_akashiwo_Contig72_33_1) or (H_akashiwo_Contig965_1_1) or (H_akashiwo_Contig3_209_1) or (H_akashiwo_Contig447_3_1) or (H_akashiwo_Contig474_9_1).
- an octanoyl-[acp] + a malonyl-[acp] + H+ => a 3-oxodecanoyl-[acp] + CO2 + a soluble [acyl-carrier protein] in the cytosol. 3-oxo-decanoyl-[acyl-carrier protein] synthase, encoded by (H_akashiwo_Contig2009_5_1) or (H_akashiwo_Contig1179_5_1) or (H_akashiwo_Contig2009_5_1 and H_akashiwo_Contig1179_5_1) or (H_akashiwo_Contig3_33_1) or (H_akashiwo_Contig123_9_1) or (H_akashiwo_Contig1110_10_1).
- a 3-oxodecanoyl-[acp] + NADPH + H+ => a (3R)-3-hydroxydecanoyl-[acp] + NADP+ in the cytosol. 3-oxo-decanoyl-[acyl-carrier protein] reductase, encoded by (H_akashiwo_Contig82_32_1) or (H_akashiwo_Contig67_5_1 and H_akashiwo_Contig67_6_1) or (H_akashiwo_Contig528_25_1) or (H_akashiwo_Contig3518_1_1) or (H_akashiwo_Contig67_5_1 and H_akashiwo_Contig3518_1_1 and H_akashiwo_Contig67_6_1) or (H_akashiwo_Contig1_248_1) or (H_akashiwo_Contig267_11_1) or (H_akashiwo_Contig2325_2_1) or (H_akashiwo_Contig1824_1_1) or (H_akashiwo_Contig2325_3_1).
- a (3R)-3-hydroxydecanoyl-[acp] => a (2E)-dec-2-enoyl-[acp] + H2O in the cytosol. (3R)-3-hydroxydecanoyl-[acyl-carrier protein] hydro-lyase, encoded by H_akashiwo_Contig151_17_1 and H_akashiwo_Contig142_17_1.
- a (2E)-dec-2-enoyl-[acp] + NADH + H+ => a decanoyl-[acp] + NAD+ in the cytosol. trans-Δ2-decenoyl-[acp]-reductase, encoded by (H_akashiwo_Contig965_1_1) or (H_akashiwo_Contig3_209_1) or (H_akashiwo_Contig72_33_1) or (H_akashiwo_Contig447_3_1) or (H_akashiwo_Contig474_9_1).
- a decanoyl-[acp] + a malonyl-[acp] + H+ => a 3-oxododecanoyl-[acp] + CO2 + a soluble [acyl-carrier protein] in the cytosol. 3-oxo-dodecanoyl-[acyl-carrier protein] synthase, encoded by (H_akashiwo_Contig2009_5_1) or (H_akashiwo_Contig1179_5_1) or (H_akashiwo_Contig2009_5_1 and H_akashiwo_Contig1179_5_1) or (H_akashiwo_Contig3_33_1) or (H_akashiwo_Contig123_9_1) or (H_akashiwo_Contig1110_10_1).
- a 3-oxododecanoyl-[acp] + NADPH + H+ => a (3R)-3-hydroxydodecanoyl-[acp] + NADP+ in the cytosol. 3-oxo-dodecanoyl-[acyl-carrier protein] reductase, encoded by (H_akashiwo_Contig67_5_1 and H_akashiwo_Contig67_6_1) or (H_akashiwo_Contig82_32_1) or (H_akashiwo_Contig67_5_1 and H_akashiwo_Contig3518_1_1 and H_akashiwo_Contig67_6_1) or (H_akashiwo_Contig528_25_1) or (H_akashiwo_Contig3518_1_1) or (H_akashiwo_Contig1_248_1) or (H_akashiwo_Contig267_11_1) or (H_akashiwo_Contig2325_2_1) or (H_akashiwo_Contig1824_1_1) or (H_akashiwo_Contig2325_3_1).
- a (3R)-3-hydroxydodecanoyl-[acp] => a (2E)-dodec-2-enoyl-[acp] + H2O in the cytosol. (3R)-3-Hydroxybutanoyl-[acyl-carrier-protein] hydro-lyase, encoded by H_akashiwo_Contig151_17_1 and H_akashiwo_Contig142_17_1.
- a (2E)-dodec-2-enoyl-[acp] + NADH + H+ => a dodecanoyl-[acp] + NAD+ in the cytosol. trans dodec-2-enoyl-[acp] reductase, encoded by (H_akashiwo_Contig965_1_1) or (H_akashiwo_Contig3_209_1) or (H_akashiwo_Contig72_33_1) or (H_akashiwo_Contig447_3_1) or (H_akashiwo_Contig474_9_1).